UDP-alpha-D-xylose biosynthesis in Flavobacterium nackdongense

Class: Nucleotide-sugar biosynthesis. Proteins placed by automatic annotation (unreviewed entries).

Other members. Genes: E1750_10930 (A0A4P6YEM8), E1750_12590 (A0A4P6YGB9)
